Photosynthesis > photophosphorylation > photosystem II > assembly > assembly factor (TerC)
Actinidia chinensis, MapMan bin assignment (PLAZA 5.0)

Identifier: 1.1.1.3.17
Parent bin: Photosynthesis > photophosphorylation > photosystem II > assembly

Genes assigned to this bin (2):
- Actinidia19727
- Actinidia11228
